Organism: Clostridium fallax. Proteins placed by automatic annotation (unreviewed entries).

Sub-pathway: CTP from cytidine
Step 1 of 3: uridine/cytidine kinase (EC 2.7.1.48). Genes: udk (SAMN05443638_11639, A0A1M4X7R1)
  uridine + ATP = UMP + ADP + H(+) [RHEA:16825]
  cytidine + ATP = CMP + ADP + H(+) [RHEA:24674]

Pathway: CTP biosynthesis via salvage pathway (pyrimidine metabolism) in Clostridium fallax.
